Regulon: LOC103321460 targets
Species: Prunus mume
Database: PlantRegMap
Product: myb-like transcription factor family protein
Method: promoter scan with the factor's binding motif, no further support

Genes with the motif in their promoter (200):
LOC103318564, LOC103318950, LOC103319532, LOC103319565, LOC103319578, LOC103319700, LOC103319794, LOC103319866, LOC103319982, LOC103320157, LOC103320206, LOC103320215, LOC103320228, LOC103320261, LOC103320346, LOC103320461, LOC103320540, LOC103320547, LOC103320881, LOC103321647, LOC103321656, LOC103321701, LOC103321739, LOC103321902, LOC103321903,
LOC103321906, LOC103322594, LOC103322923, LOC103323044, LOC103323076, LOC103323342, LOC103323407, LOC103323499, LOC103323656, LOC103323881, LOC103323892, LOC103323900, LOC103323912, LOC103324019, LOC103324501, LOC103324736, LOC103324757, LOC103324782, LOC103324810, LOC103325165, LOC103325413, LOC103325554, LOC103325822, LOC103325887, LOC103325895,
LOC103326104, LOC103326812, LOC103326883, LOC103327403, LOC103327413, LOC103327421, LOC103327424, LOC103327433, LOC103327568, LOC103327836, LOC103327871, LOC103327948, LOC103328066, LOC103328130, LOC103328143, LOC103328146, LOC103328227, LOC103328259, LOC103328384, LOC103328502, LOC103328526, LOC103328528, LOC103328553, LOC103328615, LOC103328669,
LOC103328689, LOC103328863, LOC103328898, LOC103329130, LOC103329507, LOC103329508, LOC103329838, LOC103329915, LOC103330325, LOC103330387, LOC103330516, LOC103330734, LOC103331152, LOC103331505, LOC103331728, LOC103331926, LOC103332052, LOC103332053, LOC103332076, LOC103332168, LOC103332213, LOC103332315, LOC103332364, LOC103332562, LOC103332657,
LOC103332868, LOC103332884, LOC103332985, LOC103333014, LOC103333272, LOC103333329, LOC103333537, LOC103333656, LOC103333715, LOC103333759, LOC103333812, LOC103333838, LOC103333843, LOC103333900, LOC103333996, LOC103334064, LOC103334090, LOC103334128, LOC103334503, LOC103334514, LOC103334566, LOC103335019, LOC103335104, LOC103335116, LOC103335192,
LOC103335303, LOC103335539, LOC103335647, LOC103335654, LOC103335806, LOC103336199, LOC103336331, LOC103336389, LOC103336409, LOC103336444, LOC103336445, LOC103336474, LOC103336882, LOC103336922, LOC103337140, LOC103337150, LOC103337156, LOC103337289, LOC103337514, LOC103337516, LOC103337676, LOC103337814, LOC103338045, LOC103338287, LOC103338337,
LOC103338359, LOC103338469, LOC103338472, LOC103338954, LOC103339035, LOC103339082, LOC103339100, LOC103339114, LOC103339247, LOC103339366, LOC103339429, LOC103339541, LOC103339653, LOC103339775, LOC103339904, LOC103339923, LOC103340210, LOC103340314, LOC103340385, LOC103340569, LOC103340846, LOC103341023, LOC103341078, LOC103342003, LOC103342411,
LOC103342420, LOC103342772, LOC103342999, LOC103343078, LOC103343684, LOC103343888, LOC103344080, LOC103344237, LOC103344241, LOC103344280, LOC103344551, LOC103344623, LOC107880368, LOC107880723, LOC107880917, LOC107880919, LOC107881027, LOC107881387, LOC107881477, LOC107881615, LOC107881742, LOC107881872, LOC107881971, LOC107881985, TRNAK-CUU
